Phosphorylation of CD3 and TCR zeta chains

Organism: Danio rerio
Source: Reactome R-DRE-202427

Inferred computationally, by protein orthology, from the curated human pathway; names of forms and residue numbers follow that pathway's proteins.

References, PMID: 10375551

Parent pathway: TCR signaling

Steps (the source gives no order; links and order are inferred where one step's product is used by another):

Reaction 1: PTPN22 dissociates from CSK
Reaction: PTPN22:CSK => PTPN22 + CSK
Takes place in: cytosol
Where:
  PTPN22:CSK = complex of PTPN22, CSK
References, PMID: 22426112
Followed by: step 2

Reaction 2: Interaction of Csk with PAG
Reaction: phospho-pag1 homologue F6P529 [plasma membrane] + CSK [cytosol] => Csk:p-PAG [plasma membrane]
Where:
  phospho-pag1 homologue F6P529: with O4'-phospho-L-tyrosine at 317
  Csk:p-PAG = complex of phospho-pag1 homologue F6P529, CSK
References, PMID: 12938237, 11827988, 10790433

Members (3): F6P529, csk, ptpn22